# RNA biosynthesis > RNA polymerase II-dependent transcription > upstream transcription pausing

Organism: Spirodela polyrhiza
Source: MapMan bin assignment (MapMan store resource 545)

RNA biosynthesis > RNA polymerase II-dependent transcription > upstream transcription pausing > regulatory protein (BDR) (1):
spipo0g0049400

Identifier: 15.3.7
Parent bin: RNA biosynthesis > RNA polymerase II-dependent transcription
Child terms with annotated genes: RNA biosynthesis > RNA polymerase II-dependent transcription > upstream transcription pausing > regulatory protein (BDR) (1)
